Glycolysis in Phytoactinopolyspora halotolerans

Class: Carbohydrate degradation. Proteins placed by automatic annotation (unreviewed entries).

Sub-pathway: D-glyceraldehyde 3-phosphate and glycerone phosphate from D-glucose
Step 2 of 4: glucose-6-phosphate isomerase (EC 5.3.1.9). Genes: pgi (G1H10_18510, A0A6L9SC78)
  alpha-D-glucose 6-phosphate = beta-D-fructose 6-phosphate [RHEA:11816]
Step 3 of 4: diphosphate--fructose-6-phosphate 1-phosphotransferase (EC 2.7.1.90). Genes: pfp (G1H10_16755, A0A6L9S8S0)
  beta-D-fructose 6-phosphate + diphosphate = beta-D-fructose 1,6-bisphosphate + phosphate + H(+) [RHEA:13613]
Step 4 of 4: fructose-bisphosphate aldolase (EC 4.1.2.13). Genes: fbaA (G1H10_01020, A0A6L9S139)
  beta-D-fructose 1,6-bisphosphate = D-glyceraldehyde 3-phosphate + dihydroxyacetone phosphate [RHEA:14729]

Sub-pathway: D-glyceraldehyde 3-phosphate from glycerone phosphate
Step 1 of 1: triose-phosphate isomerase (EC 5.3.1.1). Genes: tpiA (G1H10_18550, A0A6L9SAR5)
  D-glyceraldehyde 3-phosphate = dihydroxyacetone phosphate [RHEA:18585]

Sub-pathway: pyruvate from D-glyceraldehyde 3-phosphate
Step 2 of 5: phosphoglycerate kinase (EC 2.7.2.3). Genes: pgk (G1H10_18555, A0A6L9SDQ5)
  (2R)-3-phosphoglycerate + ATP = (2R)-3-phospho-glyceroyl phosphate + ADP [RHEA:14801]
Step 3 of 5: phosphoglycerate mutase (2,3-diphosphoglycerate-dependent) (EC 5.4.2.11); phosphoglycerate mutase (2,3-diphosphoglycerate-independent) (EC 5.4.2.12). Genes: gpmA (G1H10_01675, A0A6L9S145)
  (2R)-2-phosphoglycerate = (2R)-3-phosphoglycerate [RHEA:15901]
Step 4 of 5: phosphopyruvate hydratase (EC 4.2.1.11). Genes: eno (G1H10_06155, A0A6L9S3Y1)
  (2R)-2-phosphoglycerate = phosphoenolpyruvate + H2O [RHEA:10164]
Step 5 of 5: pyruvate kinase (EC 2.7.1.40). Genes: pyk (G1H10_18905, A0A6L9SAS2)
  pyruvate + ATP = phosphoenolpyruvate + ADP + H(+) [RHEA:18157]

Not placed at a step:
Other members. Genes: G1H10_11040 (A0A6L9S6U6)
